# Efferocytosis - Amycolatopsis carbonis
KEGG pathway acab04148
Organism: Amycolatopsis carbonis (Prokaryotes > Bacteria > Actinomycetota > Amycolatopsis)
The steps and any description are KEGG's general ones. This genome's genes are matched to them by orthology.
Class: Cellular Processes > Transport and catabolism

Genes
  QRX50_47735: arginase family protein [K01476; EC 3.5.3.1]
